A KEGG organism pathway
Organism: Chromobacterium subtsugae (Prokaryotes > Bacteria > Betaproteobacteria > Chromobacterium)
Genes are placed on KEGG's reference pathway by orthology. The organism may not use every step.
Only part of this genome's gene assignments is listed here.

[Interactions and regulation (reference wiring, genes placed by orthology)]
  Key: -> activation, -| inhibition, => induced expression, =| repressed expression, --- binding, -+- dissociation, ..> indirect effect, -/- lost interaction, ... state change.
  moaD --- U6115_22020 [moeB]
  moaD -> moaE

[Genes]
  thiS (U6115_05435): sulfur carrier protein [K03154]
  moaE (U6115_00650): molybdopterin synthase catalytic subunit [K03635; EC 2.8.1.12]
  moaD (U6115_00645): sulfur-carrier protein [K03636]
  moaC (U6115_22410): cyclic pyranopterin monophosphate synthase [K03637; EC 4.6.1.17]
  moaB (U6115_16800): molybdopterin adenylyltransferase [K03638; EC 2.7.7.75]
  moaA (U6115_06800): GTP 3',8-cyclase [K03639; EC 4.1.99.22]
  moaA (U6115_14650): GTP 3',8-cyclase [K03639; EC 4.1.99.22]
  mog (U6115_08360): molybdopterin adenylyltransferase [K03831; EC 2.7.7.75]
  U6115_22020: HesA/MoeB/ThiF family protein [K21029; EC 2.7.7.80]

This pathway is Sulfur relay system - Chromobacterium subtsugae.
KEGG pathway csut04122
Class: Genetic Information Processing > Folding, sorting and degradation
